Sphingomonas sp. KRR8

Carbohydrate-active enzymes of this genome, by CAZy family (locus or protein name [GenBank protein]).
Taxonomy ID: 2942996
Lineage: cellular organisms; Bacteria; Pseudomonadati; Pseudomonadota; Alphaproteobacteria; Sphingomonadales; Sphingomonadaceae; Sphingomonas; unclassified Sphingomonas
Glycoside Hydrolases (GH) in 24 proteins; GlycosylTransferases (GT) in 37 proteins; Carbohydrate Esterases (CE) in 1 proteins

GH1
  M8312_12120 [URD60520.1]
  M8312_13705 [URD60814.1]
  M8312_08375 [URD59831.1]
  M8312_13310 (fragment) [URD60736.1]
GH3
  M8312_07300 (NagZ) [URD59633.1]
  M8312_14125 [URD60895.1]
GH13
  M8312_00040 [URD60948.1]
  M8312_14375 (fragment) [URD60941.1]
  M8312_00045 (fragment) [URD60949.1]
  M8312_14370 [URD60940.1]
GH16
  M8312_14160 [URD60902.1]
GH18+CE4+GT2
  M8312_03945 [URD61672.1]
GH23
  M8312_06360 [URD62122.1]
  M8312_03985 [URD61680.1]
GH31
  M8312_14315 [URD60930.1]
GH43
  M8312_13670 [URD60807.1]
  M8312_13680 [URD60809.1]
  M8312_13675 [URD60808.1]
  M8312_13305 [URD60735.1]
GH74
  M8312_03235 [URD61544.1]
GH97
  M8312_00050 [URD60950.1]
GH102
  M8312_02695 [URD61441.1]
GH171
  M8312_04490 [URD61778.1]
GHnc
  M8312_02435 [URD61391.1]
GT1
  M8312_01890 [URD61291.1]
GT2
  M8312_03685 [URD61623.1]
  M8312_03250 (fragment) [URD61547.1]
  M8312_11035 [URD60312.1]
  M8312_04550 [URD61789.1]
  M8312_03445 [URD61579.1]
GT2+GT4
  M8312_02480 [URD61400.1]
GT4
  M8312_03265 [URD61550.1]
  M8312_03690 [URD61624.1]
  M8312_03465 [URD61583.1]
  M8312_11255 [URD60354.1]
  M8312_03455 [URD61581.1]
  M8312_12935 [URD60668.1]
  M8312_12125 (GlF) [URD60521.1]
  M8312_11265 [URD60356.1]
  M8312_12265 [URD60547.1]
  M8312_05485 [URD61960.1]
  M8312_13600 [URD60793.1]
  M8312_04070 [URD61696.1]
  M8312_12235 (fragment) [URD60541.1]
  M8312_03460 [URD61582.1]
  M8312_09115 [URD59962.1]
  M8312_12295 [URD60552.1]
  M8312_04265 [URD61734.1]
  M8312_12250 [URD60544.1]
  M8312_05480 [URD61959.1]
  M8312_03255 [URD61548.1]
  M8312_13890 [URD60849.1]
GT28
  M8312_07380 (MurG) [URD59649.1]
GT51
  M8312_07690 [URD59709.1]
  M8312_12890 [URD60659.1]
GT107
  M8312_12285 [URD60550.1]
GTnc
  M8312_12245 [URD60543.1]
  M8312_11085 [URD60322.1]
  M8312_03470 [URD61584.1]